One subsystem of Path2Models BMID000000140260, a genome-scale metabolic model of Novosphingobium sp. PP1Y: 10 reactions and 21 genes.
The model assigns no subsystems; reactions are grouped by the KEGG pathway of their KEGG reaction, so a group may be only a fragment of its pathway. Arrows are two-way because the pipeline did not curate directions.

reaction | equation | compartment | EC | gene rule | PMID
R07765 | H(+) + NADH(2-) + (2E)-Octadecenoyl-[acp] <=> Octadecanoyl-[acyl-carrier protein] + NAD(+) | intracellular | 1.3.1.93 | PP1Y_AT590 or PP1Y_AT33589 | -
R07764 | H2O + (2E)-Octadecenoyl-[acp] <=> 3-Hydroxyoctadecanoyl-[acp] | intracellular | 4.2.1.134 | PP1Y_AT14202 | -
R07763 | H(+) + 3-Oxostearoyl-[acp] + NADPH <=> 3-Hydroxyoctadecanoyl-[acp] + NADP(+) | intracellular | 1.1.1.100 | PP1Y_AT10488 or PP1Y_AT21263 or PP1Y_Mpl204 or PP1Y_Mpl2964 or PP1Y_Mpl3588 | -
R07759 | H(+) + 3-oxooctadecanoyl-CoA(4-) + NADPH <=> 3-hydroxyoctadecanoyl-CoA(4-) + NADP(+) | intracellular | 1.1.1.-, 1.1.1.211, 1.1.1.330 | PP1Y_AT10488 or PP1Y_AT21263 or PP1Y_Mpl204 or PP1Y_Mpl2964 or PP1Y_Mpl3588 | -
R07760 | H2O + trans-2-octadecenoyl-CoA(4-) <=> 3-hydroxyoctadecanoyl-CoA(4-) | intracellular | 4.2.1.-, 4.2.1.134, 4.2.1.17, 4.2.1.74 | - | -
R07762 | CO(2) + 3-Oxostearoyl-[acp] + holo-[acyl-carrier protein] <=> carboxyacetyl-[acyl-carrier protein] + palmitoyl-[acyl-carrier protein] | intracellular | 2.3.1.179, 2.3.1.199, 2.3.1.41 | PP1Y_AT14469 | -
Palmitoyl-CoA hydrolase | H2O + palmitoyl-CoA <=> H(+) + palmitate + CoA | intracellular | 3.1.2.2, 3.1.2.22 | PP1Y_AT25752 or PP1Y_AT34727 or PP1Y_Mpl5605 or PP1Y_AT6273 or PP1Y_AT34710 or PP1Y_AT358 or PP1Y_AT36857 | -
Stearoyl-CoA hydrolase | H2O + stearoyl-CoA(4-) <=> H(+) + CoA + stearate | intracellular | 3.1.2.2, 3.1.2.20 | PP1Y_AT34727 or PP1Y_Mpl5605 or PP1Y_AT6273 | -
steroyl-CoA,hydrogen-donor:oxygen oxidoreductase | 2 H(+) + 2 ferrocytochrome b5 + stearoyl-CoA(4-) + dioxygen <=> 2 ferricytochrome b5 + 2 H2O + oleoyl-CoA(4-) | intracellular | 1.14.19.1 | MetaCyc_GJD2_860_MONOMER or MetaCyc_GJD2_1507_MONOMER or MetaCyc_GJD2_1522_MONOMER or MetaCyc_GJD2_2954_MONOMER or MetaCyc_GJD2_2971_MONOMER | -
Oleoyl-CoA hydrolase | H2O + oleoyl-CoA(4-) <=> H(+) + CoA + oleate | intracellular | 3.1.2.-, 3.1.2.2, 3.1.2.20 | PP1Y_AT34727 or PP1Y_Mpl5605 or PP1Y_AT6273 | -

Genes: PP1Y_AT590, PP1Y_AT33589, PP1Y_AT14202, PP1Y_AT14469, PP1Y_AT10488, PP1Y_AT21263, PP1Y_Mpl204, PP1Y_Mpl2964, PP1Y_Mpl3588, PP1Y_AT25752, PP1Y_AT34727, PP1Y_Mpl5605, PP1Y_AT6273, PP1Y_AT34710, PP1Y_AT358, PP1Y_AT36857, MetaCyc_GJD2_860_MONOMER, MetaCyc_GJD2_1507_MONOMER, MetaCyc_GJD2_1522_MONOMER, MetaCyc_GJD2_2954_MONOMER, MetaCyc_GJD2_2971_MONOMER

Subsystem: Biosynthesis of unsaturated fatty acids